Protoheme biosynthesis in Aspergillus sclerotialis

Class: Porphyrin-containing compound metabolism. Proteins placed by automatic annotation (unreviewed entries).

Sub-pathway: protoheme from protoporphyrin-IX
Step 1 of 1: protoporphyrin ferrochelatase (EC 4.98.1.1). Genes: PHISCL_03583 (A0A3A2ZXP7)
  heme b + 2 H(+) = protoporphyrin IX + Fe(2+) [RHEA:22584]
